RHOA GTPase cycle

Organism: Saccharomyces cerevisiae
Source: Reactome R-SCE-8980692

Inferred computationally, by protein orthology, from the curated human pathway; names of forms and residue numbers follow that pathway's proteins.

Evidence (PubMed): 27693615, 26556565, 24202176, 31319592, 24467208, 27785353, 22931484, 26838319, 32203420, 25374504, 29718184, 28553321

Part of: RHO GTPase cycle

Steps (the source gives no order; links and order are inferred where one step's product is used by another):

Step 1. RHOA GAPs stimulate RHOA GTPase activity
Inputs: RHOA:GTP [plasma membrane] + H2O [cytosol]
Outputs: Pi [cytosol] + RHOA:GDP [plasma membrane]
Enzyme or catalyst: RHOA GAPs [cytosol], GTPase activator activity
Where:
  RHOA:GTP = complex of GTP, Homologues of RHOA
  Homologues of RHOA = any of RHOA (RHO1), RHOA (RHO2), RHOA (RHO3), RHOA (RHO4)
  RHOA:GDP = complex of GDP, Homologues of RHOA
  RHOA GAPs = any of ECM25(1-464), Homologues of ARHGAP29, Homologues of GMIP, SAC7(1-1136), Homologues of ARHGAP9, Homologues of ARHGAP22, Homologues of ARHGAP24
  Homologues of ARHGAP29 = any of SAC7(1-1261), BAG7(1-1261)
  Homologues of GMIP = any of SAC7(1-970), BAG7(1-970)
  Homologues of ARHGAP9 = any of BEM3(1-750), RGD1(1-750), RGA1(1-750), BEM2(1-750), RGA2(1-750)
  Homologues of ARHGAP22 = any of SAC7(1-698), BAG7(1-698)
  Homologues of ARHGAP24 = any of SAC7(1-748), BAG7(1-748)
Evidence (PubMed): 24259668, 17976533, 16217026, 24352656, 11207612, 27216196, 28112683, 11804590, 25704760, 15342493, 10232922, 12195014, 9548756, 16862148, 8537347, 16777452, 17077126, 12531887, 12093360, 31871319, 16116428, 15302923, 23870313, 12877655, 19494238, 11396949, 25211221, 7479768, 16914516, 19673492, 7673236, 16777849, 23200924, 10699171, 22298643, 8021274, 28584191, 24086303, 15611138, 22096251, 11804589, 16519628, 11672528, 9490638, 22305756, 32203420, 24933155, 21865595, 9305890, 16184169, 27481945, 12857875, 11431473, 11432776, 9497316, 17804252, 21148482, 16776779, 24335996, 26529257, 15064355, 26371245, 21565175, 17765681, 8649427, 17932950, 12650940
Leads to: step 2

Step 2. GDIs block activation of RHOA
Inputs: RHOA:GDP [plasma membrane] + RDI1(2-204) [cytosol]
Outputs: RHOA GDIs:RHOA:GDP [cytosol]
Where:
  RHOA GDIs:RHOA:GDP = complex of RHOA:GDP, RDI1(2-204)
Evidence (PubMed): 23434736, 8939998, 9113980, 21936715, 20400958, 20628200

Step 3. RHOA:GTP translocates to the ER membrane
Inputs: RHOA:GTP [plasma membrane]
Outputs: RHOA:GTP [endoplasmic reticulum membrane]
Evidence (PubMed): 8807639

Step 4. RHOA binds effectors at the plasma membrane
Inputs: RHOA plasma membrane effectors [cytosol] + RHOA:GTP [plasma membrane]
Outputs: RHOA:GTP:cytosolic RHOA effectors [plasma membrane]
Where:
  RHOA plasma membrane effectors = any of IQGAP1 dimer, PKN1 (PKC1), PKN2 (PKC1), PKN3 (PKC1), SPO14(1-1074), ACT1(3-377), ECM25(1-439), MAM33, UBX2, IQGAP3 dimer, SLY1, Homologues of SNAP23, TFRC(1-760) (VPS70)
  IQGAP1 dimer = complex of 2 IQG1(2-1657)
  IQGAP3 dimer = complex of 2 IQG1(1-1631)
  Homologues of SNAP23 = any of SEC9(1-211), SPO20(1-211)
  RHOA:GTP:cytosolic RHOA effectors = complex of RHOA plasma membrane effectors, RHOA:GTP
Evidence (PubMed): 8816443, 10619026, 24128008, 9535835, 20660154, 18158243, 10037681, 9418861, 20591975, 10490598, 9792683, 12221077, 18218625, 8543060, 18829452, 10873388, 20101212, 22992742, 31871319, 20030946, 9013646, 21351730, 15866170, 31105010, 29146911, 9829970, 8571126, 21699497, 8756646, 8617235, 8662891, 9111050, 16630611

Participating genes (23): ACT1, BAG7, BEM2, BEM3, ECM25, IQG1, MAM33, PKC1, RDI1, RGA1, RGA2, RGD1, RHO1, RHO2, RHO3, RHO4, SAC7, SEC9, SLY1, SPO14, SPO20, UBX2, VPS70